Cellular respiration > oxidative phosphorylation > NADH dehydrogenase complex > non-core modules > component NDUFS6/13kDa
Arabidopsis thaliana, MapMan bin assignment (MapMan store resource 532)

Identifier: 2.4.1.4.5
Parent bin: Cellular respiration > oxidative phosphorylation > NADH dehydrogenase complex > non-core modules

Genes assigned to this bin (1):
- AT3G03070 (NADH-ubiquinone oxidoreductase-like protein)
